Fatty acid beta-oxidation in Adhaeribacter radiodurans

Class: Lipid metabolism. Proteins placed by automatic annotation (unreviewed entries).

Member: 3-hydroxyacyl-CoA dehydrogenase (EC 1.1.1.35). Genes: HUW48_02780 (A0A7L7L2J7)
  a (3S)-3-hydroxyacyl-CoA + NAD(+) = a 3-oxoacyl-CoA + NADH + H(+) [RHEA:22432]
